Organism: Thermodesulfatator indicus DSM 15286. Proteins placed by automatic annotation (unreviewed entries).

Sub-pathway: prephenate from chorismate
Step 1 of 1: chorismate mutase (EC 5.4.99.5); prephenate dehydratase (EC 4.2.1.51). Genes: Thein_0929 (F8AD71)
  chorismate = prephenate [RHEA:13897]
  prephenate + H(+) = 3-phenylpyruvate + CO2 + H2O [RHEA:21648]

Pathway: prephenate biosynthesis (metabolic intermediate biosynthesis) in Thermodesulfatator indicus DSM 15286.
